Gibberellin biosynthesis III (early C-13 hydroxylation)

Organism: Olea europaea
Source: Plant Reactome R-OEU-1119294; GO: gibberellin biosynthetic process (GO:0009686)

Inferred computationally, by protein orthology, from the curated rice pathway; names of forms and residue numbers follow that pathway's proteins.

Parent pathway: Hormone signaling, transport, and metabolism

Steps in order:

Reaction 1: GA53+O2+alpha-ketoglutarate->GA44+CO2+succinate
Reaction: GA53 + O2 + 2OG → GA44 + CO2 + SUCCA
Compartment: cytosol
Enzyme or catalyst: gibberellin 20-oxidase, gibberellin 2-beta-dioxygenase activity (EC 1.14.11.13)
Where:
  GA53 = gibberellin A53
  2OG = 2-oxoglutarate(2-)
  GA44 = gibberellin A44
  SUCCA = succinate(2-)
  gibberellin 20-oxidase = any of Homologues of gibberellin 2-beta-dioxygenase 7 (LOC_OS07G01340.1), Homologues of oxidoreductase (LOC_OS01G09300.1)
  Homologues of gibberellin 2-beta-dioxygenase 7 (LOC_OS07G01340.1) = any of OE9A103399, OE9A108250, OE9A033778, OE9A104876
  Homologues of oxidoreductase (LOC_OS01G09300.1) = any of OE9A029541, OE9A036703
Next: step 2

Reaction 2: GA44+alpha-ketoglutarate+O2->GA19+succinate+CO2
Reaction: GA44 + O2 + 2OG → GA19 + CO2 + SUCCA
Compartment: cytosol
Enzyme or catalyst: gibberellin 20-oxidase, gibberellin 2-beta-dioxygenase activity (EC 1.14.11.13)
Where:
  GA19 = gibberellin A19
Next: step 4, step 3

Reaction 3: GA19+O2+alpha-ketoglutarate->GA20+CO2+succinate
Reaction: GA19 + O2 + 2OG → GA20 + CO2 + SUCCA
Compartment: cytosol
Where:
  GA20 = gibberellin A20

Reaction 4: GA19+O2+alpha-ketoglutarate->GA17+succinate+CO2
Reaction: GA19 + O2 + 2OG → GA17 + CO2 + SUCCA
Compartment: cytosol
Enzyme or catalyst: gibberellin 20-oxidase, gibberellin 2-beta-dioxygenase activity (EC 1.14.11.13)
Where:
  GA17 = gibberellin A17

Members (6): OE9A029541, OE9A033778, OE9A036703, OE9A103399, OE9A104876, OE9A108250